A KEGG organism pathway
Organism: Pasteurella aerogenes (Prokaryotes > Bacteria > other Gammaproteobacteria > unclassified Pasteurellaceae)
The steps and any description are KEGG's general ones. This genome's genes are matched to them by orthology.

## Reaction sequence 1 (genes listed for only part of it)
Step 1: GTP => Formamidopyrimidine nucleoside triphosphate. GTP + H2O <=> Formamidopyrimidine nucleoside triphosphate (R00428, EC 3.5.4.16). Catalysed by GTP cyclohydrolase IA: folE (NCTC13378_00699).
Step 2: Formamidopyrimidine nucleoside triphosphate => 2,5-Diaminopyrimidine nucleoside triphosphate. Formamidopyrimidine nucleoside triphosphate + H2O <=> 2,5-Diaminopyrimidine nucleoside triphosphate + Formate (R05046, EC 3.5.4.16). Catalysed by GTP cyclohydrolase IA: folE.
Step 3: 2,5-Diaminopyrimidine nucleoside triphosphate <=> 2,5-Diamino-6-(5'-triphosphoryl-3',4'-trihydroxy-2'-oxopentyl)-amino-4-oxopyrimidine (R05048, EC 3.5.4.16). Catalysed by GTP cyclohydrolase IA: folE.
Step 4: 2,5-Diamino-6-(5'-triphosphoryl-3',4'-trihydroxy-2'-oxopentyl)-amino-4-oxopyrimidine => 7,8-Dihydroneopterin 3'-triphosphate. 7,8-Dihydroneopterin 3'-triphosphate + H2O <=> 2,5-Diamino-6-(5'-triphosphoryl-3',4'-trihydroxy-2'-oxopentyl)-amino-4-oxopyrimidine (R04639, EC 3.5.4.16). Catalysed by GTP cyclohydrolase IA: folE.
Step 5: 7,8-Dihydroneopterin 3'-triphosphate => Dihydroneopterin phosphate. 7,8-Dihydroneopterin 3'-triphosphate + H2O <=> Dihydroneopterin phosphate + Diphosphate (R04638, EC 3.6.1.67). Catalysed by dihydroneopterin triphosphate diphosphatase: nudB (NCTC13378_01269).
Step 6: Dihydroneopterin phosphate => 7,8-Dihydroneopterin. Reaction R04621. No gene is listed for this step.
Step 7: 7,8-Dihydroneopterin => 6-(Hydroxymethyl)-7,8-dihydropterin. 7,8-Dihydroneopterin <=> Glycolaldehyde + 6-(Hydroxymethyl)-7,8-dihydropterin (R03504, EC 4.1.2.25). Catalysed by 7,8-dihydroneopterin aldolase/epimerase/oxygenase: folB (NCTC13378_01872).
Step 8: 6-(Hydroxymethyl)-7,8-dihydropterin => 6-Hydroxymethyl-7,8-dihydropterin diphosphate. ATP + 6-(Hydroxymethyl)-7,8-dihydropterin <=> AMP + 6-Hydroxymethyl-7,8-dihydropterin diphosphate (R03503, EC 2.7.6.3). Catalysed by 2-amino-4-hydroxy-6-hydroxymethyldihydropteridine diphosphokinase: folK (NCTC13378_00554).
Step 9: From the product of step 7: 6-(Hydroxymethyl)-7,8-dihydropterin => Dihydropteroate. 6-(Hydroxymethyl)-7,8-dihydropterin + 4-Aminobenzoate <=> Dihydropteroate + H2O (R03066, EC 2.5.1.15). Catalysed by dihydropteroate synthase: folP (NCTC13378_01070).
Step 10: From the product of step 8: 6-Hydroxymethyl-7,8-dihydropterin diphosphate => Dihydropteroate. 6-Hydroxymethyl-7,8-dihydropterin diphosphate + 4-Aminobenzoate <=> Diphosphate + Dihydropteroate (R03067, EC 2.5.1.15). Catalysed by dihydropteroate synthase: folP.
Step 11: Dihydropteroate => Dihydrofolate. ATP + Dihydropteroate + L-Glutamate <=> ADP + Orthophosphate + Dihydrofolate (R02237, EC 6.3.2.12, 6.3.2.17). Catalysed by dihydrofolate synthase / folylpolyglutamate synthase: folC (NCTC13378_00652).
Step 12: Dihydrofolate <=> Tetrahydrofolate. Tetrahydrofolate + NAD+ <=> Dihydrofolate + NADH + H+ (R00936, EC 1.5.1.3). Catalysed by dihydrofolate reductase: folA (NCTC13378_01517). Alternatively: Tetrahydrofolate + NADP+ <=> Dihydrofolate + NADPH + H+ (R00939, EC 1.5.1.3). Catalysed by dihydrofolate reductase: folA.

## Reaction sequence 2
Step 1: GTP => Formamidopyrimidine nucleoside triphosphate. Reaction R00428 (folE), as in step 1 of reaction sequence 1.
Step 2: Formamidopyrimidine nucleoside triphosphate => 2,5-Diaminopyrimidine nucleoside triphosphate. Reaction R05046 (folE), as in step 2 of reaction sequence 1.
Step 3: 2,5-Diaminopyrimidine nucleoside triphosphate => 2,5-Diamino-6-(5'-triphosphoryl-3',4'-trihydroxy-2'-oxopentyl)-amino-4-oxopyrimidine. Reaction R05048 (folE), as in step 3 of reaction sequence 1.
Step 4: 2,5-Diamino-6-(5'-triphosphoryl-3',4'-trihydroxy-2'-oxopentyl)-amino-4-oxopyrimidine => 7,8-Dihydroneopterin 3'-triphosphate. Reaction R04639 (folE), as in step 4 of reaction sequence 1.
Step 5: 7,8-Dihydroneopterin 3'-triphosphate => 6-Carboxy-5,6,7,8-tetrahydropterin. 7,8-Dihydroneopterin 3'-triphosphate + H2O <=> 6-Carboxy-5,6,7,8-tetrahydropterin + Acetaldehyde + Triphosphate (R09959, EC 4.1.2.50). Catalysed by 6-pyruvoyltetrahydropterin/6-carboxytetrahydropterin synthase: queD (NCTC13378_01691).
Step 6: 6-Carboxy-5,6,7,8-tetrahydropterin => 7-Carboxy-7-carbaguanine. 6-Carboxy-5,6,7,8-tetrahydropterin <=> 7-Carboxy-7-carbaguanine + Ammonia (R10002, EC 4.3.99.3). Catalysed by 7-carboxy-7-deazaguanine synthase: queE (NCTC13378_01692).
Step 7: 7-Carboxy-7-carbaguanine => 7-Cyano-7-carbaguanine. 2 ATP + Ammonia + 7-Carboxy-7-carbaguanine <=> 2 AMP + 2 Diphosphate + 7-Cyano-7-carbaguanine (R09978, EC 6.3.4.20). Catalysed by 7-cyano-7-deazaguanine synthase: queC (NCTC13378_01690).
Step 8: 7-Cyano-7-carbaguanine => 7-Aminomethyl-7-carbaguanine. 7-Aminomethyl-7-carbaguanine + 2 NADP+ <=> 7-Cyano-7-carbaguanine + 2 NADPH + 2 H+ (R07605, EC 1.7.1.13). Catalysed by 7-cyano-7-deazaguanine reductase: queF (NCTC13378_01020).

## Further reactions
GTP => 2,5-Diamino-6-(5-phospho-D-ribosylamino)pyrimidin-4(3H)-one. GTP + 4 H2O <=> Formate + 2,5-Diamino-6-(5-phospho-D-ribosylamino)pyrimidin-4(3H)-one + 2 Orthophosphate (R00425, EC 3.5.4.25). Catalysed by GTP cyclohydrolase II: ribA (NCTC13378_00916).
7,8-Dihydroneopterin 3'-triphosphate => 6-Pyruvoyltetrahydropterin. 7,8-Dihydroneopterin 3'-triphosphate <=> 6-Pyruvoyltetrahydropterin + Triphosphate (R04286, EC 4.2.3.12). Catalysed by 6-pyruvoyltetrahydropterin/6-carboxytetrahydropterin synthase: queD.
(8S)-3',8-Cyclo-7,8-dihydroguanosine 5'-triphosphate => Precursor Z. (8S)-3',8-Cyclo-7,8-dihydroguanosine 5'-triphosphate + H2O <=> Precursor Z + Diphosphate (R11372, EC 4.6.1.17). Catalysed by cyclic pyranopterin monophosphate synthase: moaC (NCTC13378_00641).
7,8-Dihydroneopterin => 7,8-Dihydroxanthopterin. 7,8-Dihydroneopterin + Oxygen <=> 7,8-Dihydroxanthopterin + Formate + Glycolaldehyde (R11037, EC 1.13.11.81). Catalysed by 7,8-dihydroneopterin aldolase/epimerase/oxygenase: folB.
7,8-Dihydroneopterin <=> 7,8-Dihydromonapterin (R11073, EC 5.1.99.8). Catalysed by 7,8-dihydroneopterin aldolase/epimerase/oxygenase: folB.
Dihydrofolate <=> Folate. Dihydrofolate + NAD+ <=> Folate + NADH + H+ (R02235, EC 1.5.1.3). Catalysed by dihydrofolate reductase: folA.
Folate => Tetrahydrofolate. Tetrahydrofolate + 2 NAD+ <=> Folate + 2 NADH + 2 H+ (R00937, EC 1.5.1.3). Catalysed by dihydrofolate reductase: folA.
Tetrahydrofolate <=> THF-L-glutamate. ATP + Tetrahydrofolate + L-Glutamate <=> ADP + Orthophosphate + THF-L-glutamate (R00942, EC 6.3.2.17). Catalysed by dihydrofolate synthase / folylpolyglutamate synthase: folC.
Folate => Tetrahydrofolate. Tetrahydrofolate + 2 NADP+ <=> Folate + 2 NADPH + 2 H+ (R00940, EC 1.5.1.3). Catalysed by dihydrofolate reductase: folA.
Dihydrofolate <=> Folate. Dihydrofolate + NADP+ <=> Folate + NADPH + H+ (R02236, EC 1.5.1.3). Catalysed by dihydrofolate reductase: folA.
7,8-Dihydrobiopterin => Tetrahydrobiopterin. Tetrahydrobiopterin + NADP+ <=> 7,8-Dihydrobiopterin + NADPH + H+ (R11765, EC 1.5.1.3). Catalysed by dihydrofolate reductase: folA.
Chorismate => 4-Amino-4-deoxychorismate. Chorismate + L-Glutamine <=> 4-Amino-4-deoxychorismate + L-Glutamate (R01716, EC 2.6.1.85). Catalysed by para-aminobenzoate synthetase component II: trpG_2 (NCTC13378_01454); para-aminobenzoate synthetase component I: pabB (NCTC13378_01453).
4-Amino-4-deoxychorismate => 4-Aminobenzoate. 4-Amino-4-deoxychorismate <=> 4-Aminobenzoate + Pyruvate (R05553, EC 4.1.3.38). Catalysed by 4-amino-4-deoxychorismate lyase: NCTC13378_01452.
THF-polyglutamate <=> THF-polyglutamate. ATP + THF-polyglutamate(n) + L-Glutamate <=> ADP + Orthophosphate + THF-polyglutamate(n+1) (R04241, EC 6.3.2.17). Catalysed by dihydrofolate synthase / folylpolyglutamate synthase: folC.

This pathway is Folate biosynthesis - Pasteurella aerogenes.
KEGG pathway paet00790
Class: Metabolism > Metabolism of cofactors and vitamins

## Modules complete in this genome
Tetrahydrofolate biosynthesis, GTP => THF (M00126)
PreQ1 biosynthesis, GTP => 7-Aminomethyl-7-deazaguanine (M00988)
